Cell cycle organisation > DNA replication > preinitiation > chromatin stabilizing factor (TSK)
Brassica rapa, MapMan bin assignment (PLAZA 5.0)

Identifier: 13.2.1.7
Parent bin: Cell cycle organisation > DNA replication > preinitiation

Genes assigned to this bin (1):
- BraA05t21931Z
